AGORA2 Prevotella brevis ATCC 19188: Inositol phosphate metabolism
Organism: Prevotella brevis ATCC 19188
4 reactions and 2 genes.
Reactions are grouped by the subsystem they have in other AGORA2 strains.

1. Myo-inositol-1-phosphate isomerase (MI1PI), EC 5.5.1.4
   1D-myo-inositol 1-phosphate(2-) ⇌ D-Glucose 6-phosphate  (cytoplasm)
   Genes: g.242253.CDS.441

2. Myo-Inositol 1-Phosphatase (MI1PP), EC 3.1.3.25
   H2O + 1D-myo-inositol 1-phosphate(2-) → myo-inositol + phosphate  (cytoplasm)
   Genes: g.242253.CDS.2351

3. Myo-Inositol 3-Phosphatase (MI3PP), EC 3.1.3.25
   H2O + 1D-myo-inositol 3-phosphate(2-) → myo-inositol + phosphate  (cytoplasm)
   Genes: g.242253.CDS.2351

4. Myo-Inositol 4-Phosphatase (MI4PP), EC 3.1.3.25
   H2O + 1D-myo-inositol 4-phosphate(2-) → myo-inositol + phosphate  (cytoplasm)
   Genes: g.242253.CDS.2351